# Carbon fixation in photosynthetic organisms - Shewanella halifaxensis
KEGG pathway shl00710
Organism: Shewanella halifaxensis (Prokaryotes > Bacteria > other Gammaproteobacteria > Shewanella)
Derived from the reference map by orthology, which does not show that the pathway is active here.
Class: Metabolism > Energy metabolism

## CAM (Crassulacean acid metabolism), dark (module M00168, complete in this genome)
(1) Phosphoenolpyruvate + CO2 => Oxaloacetate. Orthophosphate + Oxaloacetate <=> H2O + Phosphoenolpyruvate + CO2 (R00345, EC 4.1.1.31). Catalysed by phosphoenolpyruvate carboxylase: Shal_4095.
(2) Oxaloacetate => (S)-Malate. (S)-Malate + NAD+ <=> Oxaloacetate + NADH + H+ (R00342, EC 1.1.1.37). Catalysed by malate dehydrogenase: Shal_0903.

## Reductive pentose phosphate cycle (Calvin cycle) (module M00165, partly present)
(1) CO2 + D-Ribulose 1,5-bisphosphate => 3-Phospho-D-glycerate. Reaction R00024. No gene is listed for this step.
(2) 3-Phospho-D-glycerate => 3-Phospho-D-glyceroyl phosphate. ATP + 3-Phospho-D-glycerate <=> ADP + 3-Phospho-D-glyceroyl phosphate (R01512, EC 2.7.2.3). Catalysed by phosphoglycerate kinase: Shal_0846.
(3) 3-Phospho-D-glyceroyl phosphate => D-Glyceraldehyde 3-phosphate. D-Glyceraldehyde 3-phosphate + Orthophosphate + NAD+ <=> 3-Phospho-D-glyceroyl phosphate + NADH + H+ (R01061, EC 1.2.1.12). Catalysed by glyceraldehyde 3-phosphate dehydrogenase (phosphorylating): Shal_2076, Shal_2078.
(4) D-Glyceraldehyde 3-phosphate <=> Glycerone phosphate (R01015, EC 5.3.1.1). Catalysed by triosephosphate isomerase (TIM): Shal_3151.
(5) D-Glyceraldehyde 3-phosphate + Glycerone phosphate => D-Fructose 1,6-bisphosphate. D-Fructose 1,6-bisphosphate <=> Glycerone phosphate + D-Glyceraldehyde 3-phosphate (R01068, EC 4.1.2.13). Catalysed by fructose-bisphosphate aldolase, class II: Shal_0847.
(6) D-Fructose 1,6-bisphosphate => D-Fructose 6-phosphate. D-Fructose 1,6-bisphosphate + H2O <=> D-Fructose 6-phosphate + Orthophosphate (R00762, EC 3.1.3.11). Catalysed by fructose-1,6-bisphosphatase I: Shal_0784.
(7) D-Fructose 6-phosphate + D-Glyceraldehyde 3-phosphate <=> D-Erythrose 4-phosphate + D-Xylulose 5-phosphate (R01067, EC 2.2.1.1). Catalysed by transketolase: Shal_0844.
(8) D-Erythrose 4-phosphate + Glycerone phosphate => Sedoheptulose 1,7-bisphosphate. Sedoheptulose 1,7-bisphosphate <=> Glycerone phosphate + D-Erythrose 4-phosphate (R01829, EC 4.1.2.13). Catalysed by fructose-bisphosphate aldolase, class II: Shal_0847.
(9) From the product of step 7: D-Erythrose 4-phosphate + D-Fructose 6-phosphate => Sedoheptulose 7-phosphate + D-Glyceraldehyde 3-phosphate. Sedoheptulose 7-phosphate + D-Glyceraldehyde 3-phosphate <=> D-Erythrose 4-phosphate + D-Fructose 6-phosphate (R08575, EC 2.2.1.2). Catalysed by transaldolase: Shal_1122.
(10) From the product of step 8: Sedoheptulose 1,7-bisphosphate => Sedoheptulose 7-phosphate. Reaction R01845. No gene is listed for this step.
(11) Sedoheptulose 7-phosphate + D-Glyceraldehyde 3-phosphate <=> D-Ribose 5-phosphate + D-Xylulose 5-phosphate (R01641, EC 2.2.1.1). Catalysed by transketolase: Shal_0844.
(12) D-Ribose 5-phosphate <=> D-Ribulose 5-phosphate (R01056, EC 5.3.1.6). Catalysed by ribose 5-phosphate isomerase A: Shal_0870.
(13) From the product of step 11: D-Xylulose 5-phosphate => D-Ribulose 5-phosphate. D-Ribulose 5-phosphate <=> D-Xylulose 5-phosphate (R01529, EC 5.1.3.1). Catalysed by ribulose-phosphate 3-epimerase: Shal_4076.
(14) D-Ribulose 5-phosphate => D-Ribulose 1,5-bisphosphate. ATP + D-Ribulose 5-phosphate <=> ADP + D-Ribulose 1,5-bisphosphate (R01523, EC 2.7.1.19). Catalysed by phosphoribulokinase: Shal_3601.

## Further reactions
Oxaloacetate => Phosphoenolpyruvate. ATP + Oxaloacetate <=> ADP + Phosphoenolpyruvate + CO2 (R00341, EC 4.1.1.49). Catalysed by phosphoenolpyruvate carboxykinase (ATP): Shal_4178.
(S)-Malate <=> Pyruvate + CO2. (S)-Malate + NADP+ <=> Pyruvate + CO2 + NADPH + H+ (R00216, EC 1.1.1.40). Catalysed by malate dehydrogenase (oxaloacetate-decarboxylating)(NADP+): Shal_3859.

## Modules complete in this genome
CAM (Crassulacean acid metabolism), dark (M00168)
